# Mycoplasmopsis bovis Ningxia-1

Carbohydrate-active enzymes of this genome, by CAZy family (locus or protein name [GenBank protein]).
Taxonomy ID: 28903
Lineage: cellular organisms; Bacteria; Bacillati; Mycoplasmatota; Mycoplasmoidales; Metamycoplasmataceae; Mycoplasmopsis
GlycosylTransferases (GT) in 2 proteins

GT2
  B8187_02905 [ATQ40440.1]
  B8187_00330 [ATQ40014.1]